Organism: Saccharum spontaneum
Source: MapMan bin assignment (PLAZA 5.0)

Genes assigned to this bin (6):
Sspon.04G0024430-1B, Sspon.05G0024530-2C, Sspon.04G0001030-2C, Sspon.05G0024530-3D, Sspon.04G0001030-3D, Sspon.05G0024530-1B

MapMan bin: Protein modification > phosphorylation > CAMK protein kinase superfamily > PEP carboxylase kinase (PPCK)
Identifier: 18.4.5.7
Parent bin: Protein modification > phosphorylation > CAMK protein kinase superfamily
